A KEGG organism pathway
Organism: Superficieibacter sp. HKU1 (Prokaryotes > Bacteria > Enterobacteria > Superficieibacter)
Derived from the reference map by orthology, which does not show that the pathway is active here.

Genes
* P0H77_04605: D-alanine--D-alanine ligase [K01921; EC 6.3.2.4]
* ddlA (P0H77_05765): D-alanine--D-alanine ligase [K01921; EC 6.3.2.4]
* dadX (P0H77_12505): catabolic alanine racemase DadX [K01775; EC 5.1.1.1]
* alr (P0H77_21125): alanine racemase [K01775; EC 5.1.1.1]
* murF (P0H77_04575): UDP-N-acetylmuramoyl-tripeptide--D-alanyl-D-alanine ligase [K01929; EC 6.3.2.10]
* mraY (P0H77_04580): phospho-N-acetylmuramoyl-pentapeptide-transferase [K01000; EC 2.7.8.13]
* murG (P0H77_04595): undecaprenyldiphospho-muramoylpentapeptide beta-N-acetylglucosaminyltransferase [K02563; EC 2.4.1.227]

The pathway described above: Vancomycin resistance - Superficieibacter sp. HKU1
KEGG pathway supe01502
Class: Human Diseases > Drug resistance: antimicrobial
